Pathway: Glycerolipid metabolism - Hydrocurvibacter mobilis
KEGG pathway hmz00561
Organism: Hydrocurvibacter mobilis (Prokaryotes > Bacteria > Campylobacterota > Hydrocurvibacte)
Genes are placed on KEGG's reference pathway by orthology. The organism may not use every step.
Only part of this genome's gene assignments is listed here.
Class: Metabolism > Lipid metabolism

Reactions:
  Acyl-[acyl-carrier protein] => Acyl phosphate. Acyl-[acyl-carrier protein] + Orthophosphate <=> Acyl phosphate + Acyl-carrier protein (R12240, EC 2.3.1.274). Catalysed by phosphate acyltransferase: plsX (WCX87_09030).
